L-homocysteine biosynthesis in Amycolatopsis cihanbeyliensis

Class: Amino-acid biosynthesis. Proteins placed by automatic annotation (unreviewed entries).

Sub-pathway: L-homocysteine from S-adenosyl-L-homocysteine
Step 1 of 1: adenosylhomocysteinase (EC 3.13.2.1). Genes: ahcY (FB471_2287, A0A542DHM1), ahcY (FB471_4993, A0A542DPZ1)
  S-adenosyl-L-homocysteine + H2O = L-homocysteine + adenosine [RHEA:21708]
